One subsystem of EMBL GEMs Micromonospora rifamycinica DSM 44983, a genome-scale metabolic model of Micromonospora rifamycinica DSM 44983: 6 reactions and 9 genes.
The model file names no subsystems; reactions are grouped by the subsystem or pathway that their identifiers have in BiGG, VMH, KEGG or MetaCyc, so a group may be only a fragment of its pathway.

1. Alanine racemase, EC 5.1.1.1
   L-Alanine ⇌ D-Alanine  (cytosol)
   Genes: WP_067313501.1

2. D-Amino acid dehydrogenase, EC 1.4.99.1
   D-Alanine + Flavin adenine dinucleotide oxidized + H2O → Flavin adenine dinucleotide reduced + Ammonium + Pyruvate  (cytosol)
   Genes: WP_067312702.1

3. L-asparaginase, EC 3.5.1.38
   L-Asparagine + H2O → L-Aspartate + Ammonium  (cytosol)
   Genes: WP_089003856.1

4. Asparagine synthase (glutamine-hydrolysing), EC 6.3.5.4
   L-Aspartate + ATP + L-Glutamine + H2O → AMP + L-Asparagine + L-Glutamate + H+ + Diphosphate  (cytosol)
   Genes: WP_067307606.1 or WP_067308937.1 or WP_067315545.1

5. Aspartate transaminase, EC 2.6.1.1
   2-Oxoglutarate + L-Aspartate ⇌ L-Glutamate + Oxaloacetate  (cytosol)
   Genes: WP_067314298.1 or WP_067314803.1

6. L-aspartate oxidase, EC 1.4.3.2
   L-Aspartate + H2O + O2 → Hydrogen peroxide + Ammonium + Oxaloacetate  (cytosol)
   Genes: WP_067302192.1

Genes: WP_067313501.1, WP_089003856.1, WP_067307606.1, WP_067308937.1, WP_067315545.1, WP_067302192.1, WP_067314298.1, WP_067314803.1, WP_067312702.1

Subsystem: Alanine and Aspartate Metabolism